Pentose phosphate pathway in Candidatus Nanopelagicus hibericus

Class: Carbohydrate degradation. Proteins placed by automatic annotation (unreviewed entries).

Sub-pathway: D-glyceraldehyde 3-phosphate and beta-D-fructose 6-phosphate from D-ribose 5-phosphate and D-xylulose 5-phosphate (non-oxidative stage)
Step 2 of 3: transaldolase (EC 2.2.1.2). Genes: tal (B1s21160_03465, A0A249K9B6)
  D-sedoheptulose 7-phosphate + D-glyceraldehyde 3-phosphate = D-erythrose 4-phosphate + beta-D-fructose 6-phosphate [RHEA:17053]
